Cobalamin transport and metabolism - Streptomyces albus
KEGG pathway sals04980
Organism: Streptomyces albus (Prokaryotes > Bacteria > Actinomycetota > Streptomyces)
Genes are placed on KEGG's reference pathway by orthology. The organism may not use every step.
Class: Organismal Systems > Digestive system

## Interactions and regulation (reference wiring, genes placed by orthology)
  SLNWT_1912 [MMAB] activates Cob(II)alamin by binding.
  Cobamide coenzyme activates SLNWT_0719 [MUT]/SLNWT_0721 [MUT].
  Cobamide coenzyme binds SLNWT_0722 [MMAA]/SLNWT_1886 [MMAA].
  SLNWT_0722 [MMAA]/SLNWT_1886 [MMAA] binds SLNWT_0719 [MUT]/SLNWT_0721 [MUT].

## Genes
  SLNWT_1912: cobalamin adenosyltransferase [K00798; EC 2.5.1.17]
  SLNWT_0722: arginine/ornithine transport system ATPase [K07588; EC 3.6.5.-]
  SLNWT_1886: transport system kinase [K07588; EC 3.6.5.-]
  SLNWT_0719: methylmalonyl-CoA mutase subunit beta [K01847; EC 5.4.99.2]
  SLNWT_0721: methylmalonyl-CoA mutase, alpha subunit [K01847; EC 5.4.99.2]
  SLNWT_6244: methionine synthase [K00548; EC 2.1.1.13]
